Organism: Salinispira pacifica L21-RPul-D2, genome GCF_000507245.1 (Spirochaetota); 11 of 11 orthologous groups of one pathway present.

- MurA, UDP-N-acetylglucosamine enolpyruvyl transferase (COG0766; EC 2.5.1.7): L21SP2_RS00340 (WP_024266450.1, 427 aa)
- MurB, UDP-N-acetylmuramate dehydrogenase (COG0812; 1.3.1.98): L21SP2_RS03625 (WP_024267131.1, 307 aa)
- MurC, UDP-N-acetylmuramate-alanine ligase (COG0773; EC 6.3.2.8): L21SP2_RS12855 (WP_024268972.1, 494 aa)
- MurD, UDP-N-acetylmuramoylalanine-D-glutamate ligase (COG0771; EC 6.3.2.9): L21SP2_RS18005 (WP_244437955.1, 515 aa)
- MurE, UDP-N-acetylmuramyl tripeptide synthase (COG0769; EC 6.3.2.13): L21SP2_RS07510 (WP_041401335.1, 566 aa)
- MurF, UDP-N-acetylmuramyl pentapeptide synthase (COG0770; EC 6.3.2.10): L21SP2_RS05435 (WP_024267484.1, 494 aa)
- Rfe, UDP-N-acetylmuramyl pentapeptide phosphotransferase/UDP-N-acetylglucosamine-1-phosphate transferase (COG0472; EC 2.7.8.13): L21SP2_RS05440 (WP_024267485.1, 359 aa), L21SP2_RS14695 (WP_024269367.1, 368 aa)
- MurG, UDP-N-acetylglucosamine:LPS N-acetylglucosamine transferase (COG0707; EC 2.4.1.227): L21SP2_RS03720 (WP_024267153.1, 410 aa), L21SP2_RS04275 (WP_144082919.1, 384 aa)
- MurI, Glutamate racemase (COG0796; EC 5.1.1.3): L21SP2_RS08925 (WP_024268179.1, 274 aa)
- DdlA, D-alanine-D-alanine ligase (COG1181; EC 6.3.2.4): L21SP2_RS07505 (WP_024267902.1, 368 aa)
- Alr, Alanine racemase (COG0787; EC 5.1.1.1): L21SP2_RS01160 (WP_169730401.1, 415 aa)

Pathway or system: Mureine biosynthesis.
